Pathway: Nitrogen metabolism - Helicobacter felistomachi
KEGG pathway hfi00910
Organism: Helicobacter felistomachi (Prokaryotes > Bacteria > Campylobacterota > Helicobacter)
The steps and any description are KEGG's general ones. This genome's genes are matched to them by orthology.
Only part of this genome's gene assignments is listed here.
Class: Metabolism > Energy metabolism

The biological process of the nitrogen cycle is a complex interplay among different microorganisms catalyzing different reactions, where nitrogen is found in various oxidation states ranging from +5 in nitrate to -3 in ammonia. The core nitrogen cycle involves four reduction pathways and two oxidation pathways. Nitrogen fixation is the process of reducing atmospheric molecular nitrogen to ammonia, a biologically useful reduced form incorporated into amino acids and other vital compounds. The ability of fixing atmospheric nitrogen by the nitrogenase enzyme complex is present in restricted prokaryotes (diazotrophs). The other reduction pathways are assimilatory nitrate reduction and dissimilatory nitrate reduction both for conversion to ammonia, and denitrification. Denitrification is a respiration in which nitrate or nitrite is reduced as a terminal electron acceptor under low oxygen or anoxic conditions, producing gaseous nitrogen compounds (N2, NO and N2O) to the atmosphere. The two oxidation pathways are nitrification and anaerobic ammonium oxidation (anammox). Nitrification is the oxidation of ammonia (NH3) with oxygen into nitrite followed by the oxidation of nitrite into nitrate. The first step is performed by ammonia-oxidizing microorganisms (e.g., Nitrosomonas and Nitrosococcus) and the second step by nitrite-oxidizing microorganisms (e.g., Nitrobacter). Anammox is a biochemical process of oxidizing ammonium (NH4+) into dinitrogen gas (N2) using nitrite as an electron acceptor. It occurs in the anammoxosome, a membrane bound compartment inside the cytoplasm, of anammox bacteria (e.g., Planctomycetes).

Reactions:
  Ammonia => L-Glutamine. ATP + L-Glutamate + Ammonia <=> ADP + Orthophosphate + L-Glutamine (R00253, EC 6.3.1.2). Catalysed by glutamine synthetase: glnA (NHP21005_04920).
  L-Glutamate <=> Ammonia. L-Glutamate + NADP+ + H2O <=> 2-Oxoglutarate + Ammonia + NADPH + H+ (R00248, EC 1.4.1.4). Catalysed by glutamate dehydrogenase (NADP+): gdhA (NHP21005_10660).
  2-Nitropropane => Nitrite. Ethylnitronate + Oxygen + Reduced FMN <=> Acetaldehyde + Nitrite + FMN + H2O (R00025, EC 1.13.12.16). Catalysed by nitronate monooxygenase: fabX (NHP21005_12160).
  Formamide => Ammonia + Formate. Formamide + H2O <=> Formate + Ammonia (R00524, EC 3.5.1.49). Catalysed by formamidase: amiF (NHP21005_02310).
